C4 photosynthetic carbon assimilation cycle, NADP-ME type

Organism: Dianthus caryophyllus
Source: CarnationCyc enzyme list, placed on PMN pathways by enzyme name (computationally predicted pathway/genome database)

Identifier: PWY-241
Synonyms: PCA cycle; C4 photosynthesis
Pathway class: Photosynthesis
Expected taxonomic range: Embryophyta
Evidence in the reference record: computational

Summary (from the reference record of this pathway):
RUBISCO (ribulose bisphosphate carboxylase/oxygenase) has both carboxylase (photosynthetic CO2 fixation) and oxygenase (photorespiration) activity. The carboxylase activity requires high CO2/O2 ratio to fix CO2, whereas the oxygenase activity acts at a decreased CO2/O2 ratio. At the time of RUBISCO's first evolution, atmospheric CO2 concentration was very high and favored carboxylase activity. However, later in evolution, atmospheric O2 began to rise and RUBISCO oxygenase activity increased while carboxylase activity decreased. At current CO2 levels, photorespiration can reduce photosynthesis by more than 40%. C4 plants have evolved to response to lowered CO2 level. The C4 photosynthetic carbon assimilation cycle transports CO2 from mesophyll cells to bundle sheath cells via C4 acids and generates a much higher concentration of CO2 in the bundle sheath cells. The result is a suppression of photorespiration and the maximization of photosynthesis. There are three variations of the C4 photosynthetic carbon assimilation cycle. Here the presented one is the so-called NADP-ME (NADP-malic enzyme) variant, found in major C4 crops such as maize, sorghum, and sugar cane.

Reaction steps:
1. pyruvate + phosphate + ATP <=> H+ + phosphoenolpyruvate + AMP + diphosphate (EC 2.7.9.1; PYRUVATEORTHOPHOSPHATE-DIKINASE-RXN)
   enzyme: pyruvate phosphate dikinase, encoded by DCA43254
   follows step 6, 5
2. phosphoenolpyruvate + hydrogen carbonate => phosphate + oxaloacetate (EC 4.1.1.31; PEPCARBOX-RXN)
   enzyme: phosphoenolpyruvate carboxylase, encoded by DCA1713, DCA60075, DCA10992, DCA53632, DCA23327, DCA13340
3. H+ + NADPH + oxaloacetate <=> (S)-malate + NADP+ (EC 1.1.1.82; MALATE-DEHYDROGENASE-NADP+-RXN)
   enzyme: malate dehydrogenase (NADP), encoded by DCA44900, DCA9135, DCA13726, DCA14671, DCA35002
4. (S)-malate => (S)-malate [out] (TRANS-RXN-374)
   no enzyme is linked to this step in the database
5. (S)-malate + NADP+ => pyruvate + CO2 + NADPH (EC 1.1.1.40; MALIC-NADP-RXN)
   enzyme: malate dehydrogenase, encoded by DCA36817, DCA19064, DCA44900, DCA31530, DCA52849, DCA9135, DCA13726, DCA42167, DCA14671, DCA42614, DCA42818, DCA34783, DCA35002
   follows step 3
6. pyruvate [in] => pyruvate [out] (TRANS-RXN0-570; location: inner membrane (sensu Gram-negative Bacteria))
   no enzyme is linked to this step in the database
7. hydrogen carbonate + H+ <=> CO2 + H2O (EC 4.2.1.1; RXN0-5224)
   enzyme: carbonic anhydrase, encoded by DCA16976, DCA29291, DCA54490, DCA1898, DCA44105, DCA5141, DCA26858, DCA8712, DCA48092, DCA14391

Genes (30): DCA43254, DCA1713, DCA60075, DCA10992, DCA53632, DCA23327, DCA13340, DCA44900, DCA9135, DCA13726, DCA14671, DCA35002, DCA36817, DCA19064, DCA31530, DCA52849, DCA42167, DCA42614, DCA42818, DCA34783, DCA16976, DCA29291, DCA54490, DCA1898, DCA44105, DCA5141, DCA26858, DCA8712, DCA48092, DCA14391
